Organism: Salinilacihabitans rarus AD-4, genome GCF_024296665.1 (Euryarchaeota); 6 of 10 orthologous groups of one pathway present.

- AcoB, Pyruvate/2-oxoglutarate/acetoin dehydrogenase complex, dehydrogenase (E1) component, beta subunit (COG0022; EC 1.2.4.1): NKG98_RS02480 (WP_254768163.1, 336 aa), NKG98_RS07830 (WP_254769442.1, 317 aa), NKG98_RS13620 (WP_304612840.1, 336 aa)
- AceF, Pyruvate/2-oxoglutarate dehydrogenase complex, dihydrolipoamide acyltransferase (E2) component (COG0508; EC 2.3.1.12): NKG98_RS02490 (WP_254768165.1, 600 aa), NKG98_RS13625 (WP_254766463.1, 506 aa), NKG98_RS13810 (WP_254766491.1, 257 aa)
- PorA, Pyruvate:ferredoxin oxidoreductase or related 2-oxoacid:ferredoxin oxidoreductase, alpha subunit (COG0674; EC 1.2.7.1): NKG98_RS06090 (WP_254768772.1, 584 aa), NKG98_RS18470 (WP_254767596.1, 633 aa)
- PorB, Pyruvate:ferredoxin oxidoreductase or related 2-oxoacid:ferredoxin oxidoreductase, beta subunit (COG1013; EC 1.2.7.1): NKG98_RS06095 (WP_254768773.1, 287 aa), NKG98_RS18475 (WP_254767597.1, 311 aa)
- PorG, Pyruvate:ferredoxin oxidoreductase or related 2-oxoacid:ferredoxin oxidoreductase, gamma subunit (COG1014; EC 1.2.7.1): NKG98_RS06090 (WP_254768772.1, 584 aa), NKG98_RS18470 (WP_254767596.1, 633 aa)
- AcoA, TPP-dependent pyruvate or acetoin dehydrogenase subunit alpha (COG1071; EC 1.2.4.1): NKG98_RS02475 (WP_254768162.1, 349 aa), NKG98_RS13615 (WP_254766462.1, 369 aa), NKG98_RS15600 (WP_254766975.1, 348 aa), NKG98_RS18095 (WP_254767525.1, 355 aa)
Not found in this genome: PorD (COG1144), PflD (COG1882), AceE (COG2609), PDC1 (COG3961)

Pathway or system: Pyruvate oxidation.
